# RNA processing > pre-mRNA splicing > U2-type-intron-specific major spliceosome > U2 small nuclear ribonucleoprotein particle (snRNP) > pre-mRNA splicing factor (SFPS/DRT111)

Organism: Olea europaea
Source: MapMan bin assignment (PLAZA 5.0)

Genes assigned to this bin (2):
- Oeu015183.1
- Oeu041100.1

Identifier: 16.2.1.2.8
Parent bin: RNA processing > pre-mRNA splicing > U2-type-intron-specific major spliceosome > U2 small nuclear ribonucleoprotein particle (snRNP)
